A KEGG organism pathway
Organism: Thermococcus indicus (Prokaryotes > Archaea > Methanobacteriota > Thermococcus)
Genes are placed on KEGG's reference pathway by orthology. The organism may not use every step.

[Reaction sequence 1]
Step 1: L-Aspartate => Iminoaspartate. L-Aspartate + Oxygen <=> Iminoaspartate + Hydrogen peroxide (R00481, EC 1.4.3.16). Catalysed by L-aspartate oxidase: FH039_02020.
Step 2: Iminoaspartate => Quinolinate. Quinolinate + 2 H2O + Orthophosphate <=> Iminoaspartate + Glycerone phosphate (R04292, EC 2.5.1.72). Catalysed by quinolinate synthase: nadA (FH039_02040).
Step 3: Quinolinate => Nicotinate D-ribonucleotide. Nicotinate D-ribonucleotide + Diphosphate + CO2 <=> Quinolinate + 5-Phospho-alpha-D-ribose 1-diphosphate (R03348, EC 2.4.2.19). Catalysed by nicotinate-nucleotide pyrophosphorylase (carboxylating): FH039_02045.
Step 4: Nicotinate D-ribonucleotide <=> Deamino-NAD+. ATP + Nicotinate D-ribonucleotide <=> Diphosphate + Deamino-NAD+ (R03005, EC 2.7.7.1). Catalysed by nicotinamide-nucleotide adenylyltransferase: FH039_09535.
Step 5: Deamino-NAD+ => NAD+. ATP + Deamino-NAD+ + Ammonia <=> AMP + Diphosphate + NAD+ (R00189, EC 6.3.1.5). Catalysed by NAD+ synthase: FH039_01435.

[Further reactions]
* Maleic acid <=> Fumarate (R01087, EC 5.2.1.1). Catalysed by maleate isomerase: FH039_09360.
* Nicotinate D-ribonucleotide <=> Nicotinate. Nicotinate D-ribonucleotide + Diphosphate + ADP + Orthophosphate <=> Nicotinate + 5-Phospho-alpha-D-ribose 1-diphosphate + ATP + H2O + H+ (R01724, EC 6.3.4.21). Catalysed by nicotinate phosphoribosyltransferase: FH039_10475.
* Nicotinate D-ribonucleotide => Nicotinate D-ribonucleoside. Nicotinate D-ribonucleotide + H2O <=> Nicotinate D-ribonucleoside + Orthophosphate (R03346, EC 3.1.3.5). Catalysed by 5'/3'-nucleotidase: surE (FH039_06330).
* Nicotinamide => Nicotinate. Nicotinamide + H2O <=> Nicotinate + Ammonia (R01268, EC 3.5.1.19). Catalysed by nicotinamidase/pyrazinamidase: FH039_02555.
* Nicotinamide D-ribonucleotide <=> NAD+. ATP + Nicotinamide D-ribonucleotide <=> Diphosphate + NAD+ (R00137, EC 2.7.7.1). Catalysed by nicotinamide-nucleotide adenylyltransferase: FH039_09535.
* NAD+ => NADP+. ATP + NAD+ <=> ADP + NADP+ (R00104, EC 2.7.1.23). Catalysed by NAD+ kinase: FH039_00600.
* NAD+ => Nicotinamide. NAD+ + Histone N6-acetyl-L-lysine + H2O <=> Nicotinamide + Histone-L-lysine + O-Acetyl-ADP-ribose + H+ (R10633, EC 2.3.1.286). Catalysed by NAD-dependent protein deacetylase/lipoamidase: FH039_07040.
* NAD+ => Nicotinamide. NAD+ + Protein N6-acetyl-L-lysine + H2O <=> Nicotinamide + Protein lysine + O-Acetyl-ADP-ribose + H+ (R10634, EC 2.3.1.286). Catalysed by NAD-dependent protein deacetylase/lipoamidase: FH039_07040.
* Nicotinamide D-ribonucleotide => Nicotinamide-beta-riboside. Nicotinamide D-ribonucleotide + H2O <=> Nicotinamide-beta-riboside + Orthophosphate (R02323, EC 3.1.3.5). Catalysed by 5'/3'-nucleotidase: surE.

The pathway described above: Nicotinate and nicotinamide metabolism - Thermococcus indicus
KEGG pathway tic00760
Class: Metabolism > Metabolism of cofactors and vitamins
